Phenylalanine metabolism - Pusillibacter faecalis
KEGG pathway pfaa00360
Organism: Pusillibacter faecalis (Prokaryotes > Bacteria > Clostridia > Pusillibacter)
Derived from the reference map by orthology, which does not show that the pathway is active here.
Class: Metabolism > Amino acid metabolism

## Reactions
* 2-Hydroxy-2,4-pentadienoate => 4-Hydroxy-2-oxopentanoate. 2-Hydroxy-2,4-pentadienoate + H2O <=> 4-Hydroxy-2-oxopentanoate (R02601, EC 4.2.1.80). Catalysed by 2-keto-4-pentenoate hydratase: MM59RIKEN_21400.
* 4-Hydroxy-2-oxopentanoate => Acetaldehyde. Acetaldehyde + Pyruvate <=> 4-Hydroxy-2-oxopentanoate (R00750, EC 4.1.3.39). Catalysed by 4-hydroxy 2-oxovalerate aldolase: MM59RIKEN_19850.
* 2-(1,2-Epoxy-1,2-dihydrophenyl)acetyl-CoA <=> 2-Oxepin-2(3H)-ylideneacetyl-CoA (R09837, EC 5.3.3.18). Catalysed by 2-(1,2-epoxy-1,2-dihydrophenyl)acetyl-CoA isomerase: MM59RIKEN_28350.
* 3-Oxo-5,6-dehydrosuberyl-CoA => 5-Carboxy-2-pentenoyl-CoA. 3-Oxo-5,6-dehydrosuberyl-CoA + CoA <=> 5-Carboxy-2-pentenoyl-CoA + Acetyl-CoA (R09839, EC 2.3.1.223). Catalysed by 2-(1,2-epoxy-1,2-dihydrophenyl)acetyl-CoA isomerase: MM59RIKEN_28350.
* (3S)-3-Hydroxyadipyl-CoA => 3-Oxoadipyl-CoA. (3S)-3-Hydroxyadipyl-CoA + NAD+ <=> 3-Oxoadipyl-CoA + NADH + H+ (R06941, EC 1.1.1.157). Catalysed by 3-hydroxybutyryl-CoA dehydrogenase: MM59RIKEN_32610.
* alpha-Oxo-benzeneacetic acid => Benzoyl-CoA. alpha-Oxo-benzeneacetic acid + CoA + NAD+ <=> Benzoyl-CoA + CO2 + NADH + H+ (R02450, EC 1.2.1.58). Catalysed by phenylglyoxylate dehydrogenase alpha subunit: MM59RIKEN_15730; phenylglyoxylate dehydrogenase beta subunit: MM59RIKEN_15720.
* Phenylacetyl-CoA => Phenylacetic acid. Phenylacetyl-CoA + H2O <=> Phenylacetic acid + CoA (R09840, EC 3.1.2.-). Catalysed by acyl-CoA thioesterase: MM59RIKEN_30780.
* Phenylpyruvate <=> L-Phenylalanine. L-Phenylalanine + 2-Oxoglutarate <=> Phenylpyruvate + L-Glutamate (R00694, EC 2.6.1.1, 2.6.1.9). Catalysed by aspartate aminotransferase: aspC_1 (MM59RIKEN_18160), aspC_2 (MM59RIKEN_23780); histidinol-phosphate aminotransferase: hisC (MM59RIKEN_11750).
